Organism: Mus musculus (translated from human by orthology)
Evidence: text mining, prediction, high-throughput screens or automatic expansion of pathway diagrams; not curated as such by hand

Text-mined or predicted regulation:
Zglp1 (GATA-type zinc finger protein 1) induces transcription of [this gene product] [ExTRI; PMID 11035202, 12167488, 12401714, 12727110, 15566941, 16522728, 20804731, 23331010]
Ahr induces transcription of [this gene product] [ExTRI; PMID 11845228, 16988001, 18854429, 1986932, 7776982]
Neurod1 (Neurogenic differentiation factor 1) induces transcription of [this gene product] [ExTRI; PMID 15906379, 19223471, 20592023, 21824254, 9685329]
Neurog3 (Neurogenin-3) induces transcription of [this gene product] [ExTRI; PMID 16809427, 21395400, 21983268]
Hnf4a (Hepatocyte nuclear factor 4-alpha) induces transcription of [this gene product] [ExTRI; PMID 16323215, 8314745]
Mafa (Transcription factor MafA) induces transcription of [this gene product] [ExTRI; PMID 18515495, 19785038]
Egr1 (Early growth response protein 1) induces transcription of [this gene product] [ExTRI, RegNetwork, TRED, DoRothEA confidence D; PMID 18446785]
Fos (Protein c-Fos) induces transcription of [this gene product] [ExTRI; PMID 18446785]
Gata4 (Transcription factor GATA-4) induces transcription of [this gene product] [ExTRI; PMID 15539431]
Jun (Transcription factor Jun) induces transcription of [this gene product] [ExTRI; PMID 18446785]
Myt1 (Myelin transcription factor 1) induces transcription of [this gene product] [GEREDB; PMID 18394599]
Nfatc2 (Nuclear factor of activated T-cells, cytoplasmic 2) induces transcription of [this gene product] [ExTRI; PMID 10026208]
Tcf3 induces transcription of [this gene product] [ExTRI, GEREDB; PMID 9685329]
Tcf7l2 induces transcription of [this gene product] [GEREDB; PMID 17245589]
Thra (Thyroid hormone receptor alpha) induces transcription of [this gene product] [ExTRI; PMID 12845557]
Transcription factors without a cited paper, each regulates transcription of [this gene product]: Ctcf, Gata2, Tal1 [PAZAR, DoRothEA confidence D]

Target: Gcg
Identifier: P55095
Protein name: Pro-glucagon